UDP-β-L-rhamnose biosynthesis

Organism: Boechera stricta
Source: BstrictaCyc enzyme list, placed on PMN pathways by enzyme name (computationally predicted pathway/genome database)

Identifier: PWY-3261
Synonyms: UDP-L-rhamnose biosynthesis
Pathway class: UDP-sugar Biosynthesis
Part of: UDP-sugars interconversion
Evidence in the reference record: computational

Summary (from the reference record of this pathway):
General Information: L-Rhamnose is a component of the plant cell wall pectic polysaccharides rhamnogalacturonan I and rhamnogalacturonan II and is also present in diverse secondary metabolites incliding anthocyanins, flavonoids and triterpenoids. Rhamnosyl transferases have been shown to utilize UDP-β-L-rhamnose as the donor substrate [PMID 1939145, 15020741], although in mung bean (Vigna radiata), both dTDP-β-L-Rhamnose and UDP-β-L-rhamnose were reported to act as sugar donors for the rhamnosylation of flavonoids [PMID 13864832]. In general UDP-D-glucose is used in plants rather than dTDP-D-glucose as a precursor in the de novo synthesis of L-rhamnose. Pathway Characteristics: Although the biosynthesis of UDP-L-rhamnose from UDP-D-glucose in Arabidopsis is thought to occur in one step through trifunctional enzymes (see reaction UDP-α-D-glucose + NADPH + H+ = UDP-L-rhamnose + NADP+ + H2O) [PMID 11554483], a second route has been postulated which presumes two enzymatic steps: first the conversion of UDP-D-glucose into UDP-4-keto-6-deoxy-L-mannose via an unidentified UDP-D-glucose-4,6-dehydratase followed by a final conversion to UDP-L-rhamnose via NRS/ER, an enzyme which has been shown to be able to catalyse in vitro the conversion of UDP-4-keto-6-deoxy-L-mannose into UDP-L-rhamnose [PMID 15020741]. To date RHM1 (a paralog of MUM4 which has been postulated to have the trifunctional activity mention hereabove) has been shown to possess a dehydratase domain that can catalyze the conversion of UDP-D-glucose into the reaction intermediate UDP-4-dehydro-6-deoxy-D-glucose; the enzyme could not however be fully expressed in E. coli [PMID 16766693].

Reactions in order:
1. UDP-α-D-glucose => H2O + UDP-4-dehydro-6-deoxy-α-D-glucose (EC 4.2.1.76; UDP-GLUCOSE-46-DEHYDRATASE-RXN)
   enzyme: UDP-glucose 4,6-dehydratase, encoded by Bostr.7128s0308, Bostr.28625s0228, Bostr.20129s0290, Bostr.0124s0139
2. UDP-4-dehydro-6-deoxy-α-D-glucose <=> UDP-4-dehydro-β-L-rhamnose (EC 5.1.3; RXN-18332)
   enzyme: UDP-4-dehydro-6-deoxy-alpha-D-glucose 3,5-epimerase, encoded by Bostr.7128s0308, Bostr.28625s0228, Bostr.22157s0022, Bostr.20129s0290, Bostr.0124s0139
3. UDP-4-dehydro-β-L-rhamnose + NADPH + H+ => UDP-β-L-rhamnose + NADP+ (EC 1.1.1; RXN-10740)
   enzyme: UDP-4-keto-rhamnose-4-keto-reductase, encoded by Bostr.7128s0308, Bostr.28625s0228, Bostr.22157s0022, Bostr.20129s0290, Bostr.0124s0139

Genes (5): Bostr.7128s0308, Bostr.28625s0228, Bostr.20129s0290, Bostr.0124s0139, Bostr.22157s0022
